A KEGG organism pathway
Organism: Salvelinus fontinalis (brook trout) (Eukaryotes > Animals > Fishes > other Teleostei)
Genes are placed on KEGG's reference pathway by orthology. The organism may not use every step.

Interactions and regulation (reference wiring, genes placed by orthology):
  Key: -> activation, -| inhibition, => induced expression, =| repressed expression, --- binding, -+- dissociation, ..> indirect effect, -/- lost interaction, ... state change.
  the complex of wasf1/129817147 [WASF1] + cyfip2 group (cyfip2, cyfip1, 129858399 [CYFIP], 129867605 [CYFIP]) -> arpc1b group (arpc1b, arpc1a, zgc:86896, 129859162 [ACTR3], zgc:101810)
  wnt1 group (wnt1, 129829682 [WNT1], 129861224 [WNT5], 129816356 [WNT6], 129842155 [WNT7], 129858389 [WNT8], 129858390 [WNT8], 129816990 [WNT10]) -> the complex of lrp6/lrp5/129867207 [LRP5_6] + 129826224 [FZD9_10] group (129826224 [FZD9_10], 129859954 [FZD5_8], 129831130 [FZD1_7], 129837427 [FZD1_7])
  cdh15 group (cdh15, cdh26.2, cdh26.1, 129834192 [CDH5], 129854144 [CDH5], 129834378 [CDH15], 129854131 [CDH16], 129844847 [CDH26], 129853969 [CDH23], 129854331 [CDH1]) -+- ctnnd2b/129814051 [CTNND2]/129822965 [CTNND2]; ctnnb1
  ctnnb1 -> ctnnb1 (indirect effect)
  ctnnb1 -> the complex of lef1 group (lef1, 129845919 [LEF1], 129820815 [TCF7], 129868188 [TCF7], 129829202 [TCF7L2], 129838268 [TCF7L2], 129818231 [TCF7L1], 129826327 [TCF7L1], 129853582 [TCF7L1], 129863791 [TCF7L1]) + crebbpa group (crebbpa, 129827393 [EP300], 129828981 [EP300], 129833185 [EP300], 129833652 [EP300], 129862407 [EP300])
  rock2a group (rock2a, 129813757 [ROCK1], 129824183 [ROCK1], 129813027 [ROCK2], 129817696 [ROCK2], 129824858 [ROCK2]) -> ikbkb group (ikbkb, ikbkg, 129829258 [IKBKA], 129854114 [IKBKA], 129857014 [IKBKA], 129829429 [IKBKG]) (indirect effect)
  ikbkb group -> 129811870 [NFKBIA] group (129811870 [NFKBIA], 129813076 [NFKBIA], 129817645 [NFKBIA], 129824839 [NFKBIA]) (phosphorylation)
  129811870 [NFKBIA] group -+- the complex of 129827648 [NFKB1]/129857996 [NFKB1] + 129835186 [RELA]/129865834 [RELA]
  gsk3ba group (gsk3ba, 129821592 [GSK3B], 129840707 [GSK3B], 129859541 [GSK3B]) -| ctnnb1 (phosphorylation)
  ptk2ba/129817862 [PTK2B]/129825574 [PTK2B] -| 129824715 [RAC1]/129833698 [RAC3]
  ptk2ba/129817862 [PTK2B]/129825574 [PTK2B] -| gsk3ba group (phosphorylation)
  129824715 [RAC1]/129833698 [RAC3] -> wasf1/129817147 [WASF1]
  cdh15 group --- ctnnb1; ctnnd2b/129814051 [CTNND2]/129822965 [CTNND2]
  cdh15 group -> erbb2 group (erbb2, 129813767 [EGFR], 129823074 [EGFR], 129824193 [EGFR], 129859179 [EGFR]); fgfr1a group (fgfr1a, fgfr1b, 129818225 [FGFR1], 129853534 [FGFR1]); 129862095 [MET]/129866590 [MET]; flt4/kdr; igf1ra/129834827 [IGF1R]/129867073 [IGF1R]; pdgfra group (pdgfra, 129869626 [PDGFRA], 129827801 [PDGFRB], 129857924 [PDGFRB], 129868660 [PDGFRB])
  wwc1/129868337 [WWC1] -> the complex of 129816877 [LATS1_2] group (129816877 [LATS1_2], 129817538 [LATS1_2], 129820977 [LATS1_2], 129825023 [LATS1_2]) + mob1a
  the complex of 129816877 [LATS1_2] group + mob1a -| the complex of tead1a group (tead1a, 129814893 [TEAD], 129834461 [TEAD], 129851431 [TEAD], 129852733 [TEAD], 129855204 [TEAD], 129861836 [TEAD], 129866779 [TEAD]) + wwtr1/129867917 [YAP1]/129855661 [WWTR1] (phosphorylation)
  nf2a/nf2b -> sav1/129813249 [SAV1]
  sav1/129813249 [SAV1] -> 129816877 [LATS1_2] group (phosphorylation)
  129827462 [PCDHD1] group (129827462 [PCDHD1], 129840539 [PCDHD1], 129858424 [PCDHD1], 129868832 [PCDHD1]) -| ppp1cab group (ppp1cab, 129817272 [PPP1C], 129825414 [PPP1C], 129826174 [PPP1C], 129833439 [PPP1C], 129833592 [PPP1C], 129835183 [PPP1C], 129853388 [PPP1C], 129865833 [PPP1C]); ctnnb1
  pcdh19 group (pcdh19, 129816228 [PCDH12_17_18], 129816231 [PCDH12_17_18], 129820851 [PCDH12_17_18], 129827740 [PCDH12_17_18], 129827852 [PCDH12_17_18], 129840629 [PCDH12_17_18], 129858085 [PCDH12_17_18], 129868837 [PCDH12_17_18], 129828027 [PCDH19], 129855894 [PCDH10]) -> the complex of gsk3ba group + csnk1a1/129827626 [CSNK1A] (indirect effect)
  129816228 [PCDH12_17_18] group (129816228 [PCDH12_17_18], 129816231 [PCDH12_17_18], 129820851 [PCDH12_17_18], 129827740 [PCDH12_17_18], 129827852 [PCDH12_17_18], 129840629 [PCDH12_17_18], 129858085 [PCDH12_17_18], 129868837 [PCDH12_17_18]) -> taok3a group (taok3a, taok2b, 129814442 [TAO], 129818614 [TAO], 129822186 [TAO], 129823377 [TAO], 129826655 [TAO], 129831971 [TAO], 129855677 [TAO], 129863568 [TAO], 129868029 [TAO])
  mapk13 group (mapk13, mapk11, mapk12a, 129814857 [P38], 129829594 [P38], 129829604 [P38], 129838214 [P38], 129838215 [P38], 129851481 [P38], 129860481 [P38], 129860492 [P38], 129862354 [P38], 129864985 [P38]) -> the complex of 129816228 [PCDH12_17_18] group + taok3a group
  erbb2 group -> kras group (kras, 129816648 [MRAS], 129821169 [MRAS], zgc:55558, 129866877 [KRAS]) (indirect effect)
  kras group -> 129830405 [RAF1]/129860992 [RAF1]
  129830405 [RAF1]/129860992 [RAF1] -> map2k1 group (map2k1, map2k2a, map2k2b, 129824343 [MAP2K2], 129855168 [MAP2K2]) (phosphorylation)
  map2k1 group -> 129853034 [ERK] group (129853034 [ERK], 129855562 [ERK], 129855696 [ERK], 129868193 [ERK]) (phosphorylation)
  129816231 [PCDH12_17_18] group (pcdh19, 129816228 [PCDH12_17_18], 129816231 [PCDH12_17_18], 129820851 [PCDH12_17_18], 129827740 [PCDH12_17_18], 129827852 [PCDH12_17_18], 129840629 [PCDH12_17_18], 129858085 [PCDH12_17_18], 129868837 [PCDH12_17_18], 129828027 [PCDH19]) --- 129863413 [GABRR]/129813017 [GABRA]/129821122 [GABRG]; the complex of wasf1/129817147 [WASF1] + cyfip2 group
  the complex of wasf1/129817147 [WASF1] + cyfip2 group -> arpc1b group
  129820851 [PCDH12_17_18] group (129816228 [PCDH12_17_18], 129816231 [PCDH12_17_18], 129820851 [PCDH12_17_18], 129827740 [PCDH12_17_18], 129827852 [PCDH12_17_18], 129840629 [PCDH12_17_18], 129858085 [PCDH12_17_18], 129868837 [PCDH12_17_18], 129855894 [PCDH10]) --- the complex of wasf1/129817147 [WASF1] + cyfip2 group
  129818331 [ERBIN] -| 129842675 [SHOC2]
  129842675 [SHOC2] -> kras group
  129853969 [CDH23] --- 129861137 [USH1G]
  129861137 [USH1G] --- 129820347 [MYO1] group (129820347 [MYO1], 129853185 [MYO1], 129854260 [MYO1], 129855577 [MYO1])
  wnt1 group -> the complex of lrp6/lrp5/129867207 [LRP5_6] + 129826224 [FZD9_10] group
  the complex of lrp6/lrp5/129867207 [LRP5_6] + 129826224 [FZD9_10] group -> ctnnb1 (indirect effect)
  ctnnb1 -> the complex of lef1 group + crebbpa group
  129813993 [DSG2]/129869557 [DSG2] -> gja1b/129825067 [GJA1]; scn3b group (scn3b, scn1ba, scn4bb, scn5lab, 129832442 [SCN3B], 129819594 [SCN1B], 129819595 [SCN1B], 129831461 [SCN1B], 129838158 [SCN1B], si:ch211-225p5.8, 129832346 [SCN2B], 129816342 [SCN4B], 129813544 [SCN5A], 129823069 [SCN5A]) (indirect effect)
  celsr3 group (celsr3, celsr2, 129829320 [CELSR3], 129815564 [CELSR2]) --- the complex of celsr3 group + 129821008 [VANGL]/129835370 [VANGL]
  129858481 [FAT1_3] --- rerea group (rerea, rereb, 129815309 [RERE], 129861339 [RERE]); cyfip1 group (cyfip2, cyfip1, wasf1, 129858399 [CYFIP], 129867605 [CYFIP], 129817147 [WASF1])
  129821008 [VANGL]/129835370 [VANGL] -> 129862036 [PRICKLE]
  129861224 [WNT5] -> the complex of celsr3 group + 129826224 [FZD9_10] group
  the complex of celsr3 group + 129826224 [FZD9_10] group -> ankrd6a/ankrd6b/129817574 [ANKRD6]
  ankrd6a/ankrd6b/129817574 [ANKRD6] -> daam1a group (daam1a, daam2, 129811880 [DAAM], 129817358 [DAAM])
  ankrd6a/ankrd6b/129817574 [ANKRD6] -> 129824715 [RAC1]/129833698 [RAC3] (indirect effect)
  129824715 [RAC1]/129833698 [RAC3] -> mapk10 group (mapk10, mapk9, 129819093 [JNK], 129829182 [JNK], 129835622 [JNK], 129836067 [JNK], 129853839 [JNK], 129857902 [JNK]) (indirect effect)

Genes:
  129861224: wingless-type MMTV integration site family, member 5 [K00444]
  129816356: protein Wnt-6-like [K00445]
  129842155: protein Wnt-7a-like [K00572]
  129858389: protein Wnt-8a-like [K00714]
  129858390: protein Wnt-8a-like [K00714]
  129816990: protein Wnt-10a [K01357]
  ctnnb1 (129842561): catenin beta 1 [K02105]
  129859954: frizzled-5-like [K02375]
  129831130: frizzled-1-like [K02432]
  129837427: frizzled-1-like [K02432]
  129827648: nuclear factor NF-kappa-B p105 subunit-like isoform X1 [K02580]
  129857996: nuclear factor NF-kappa-B p105 subunit-like [K02580]
  129820815: lymphoid enhancer-binding factor 1-like isoform X1 [K02620]
  129868188: transcription factor 7-like 2 [K02620]
  129826224: frizzled-10-B-like [K02842]
  lrp6 (129843041): low density lipoprotein receptor-related protein 5/6 [K03068]
  lrp5 (129862640): low density lipoprotein receptor-related protein 5/6 [K03068]
  129867207: low density lipoprotein receptor-related protein 5/6 [K03068]
  gsk3ba (129816819): (RefSeq) glycogen synthase kinase-3 beta isoform X1 [K03083; EC 2.7.11.26]
  129821592: glycogen synthase kinase-3 beta-like [K03083; EC 2.7.11.26]
  129840707: glycogen synthase kinase-3 beta-like isoform X1 [K03083; EC 2.7.11.26]
  129859541: glycogen synthase kinase-3 beta-like isoform X1 [K03083; EC 2.7.11.26]
  129829682: wingless-type MMTV integration site family, member 1 [K03209]
  wnt1 (129860559): wingless-type MMTV integration site family, member 1 [K03209]
  129813767: epidermal growth factor receptor-like [K04361; EC 2.7.10.1]
  129823074: melanoma receptor tyrosine-protein kinase-like [K04361; EC 2.7.10.1]
  129824193: epidermal growth factor receptor-like isoform X1 [K04361; EC 2.7.10.1]
  129859179: melanoma receptor tyrosine-protein kinase-like [K04361; EC 2.7.10.1]
  129818225: fibroblast growth factor receptor 1-A-like [K04362; EC 2.7.10.1]
  fgfr1a (129826276): (RefSeq) fibroblast growth factor receptor 1-A isoform X1 [K04362; EC 2.7.10.1]
  129853534: fibroblast growth factor receptor 1-A-like isoform X1 [K04362; EC 2.7.10.1]
  fgfr1b (129863785): (RefSeq) fibroblast growth factor receptor 1b isoform X1 [K04362; EC 2.7.10.1]
  pdgfra (129855389): (RefSeq) platelet-derived growth factor receptor alpha [K04363; EC 2.7.10.1]
  129869626: platelet-derived growth factor receptor alpha-like [K04363; EC 2.7.10.1]
  129830405: RAF proto-oncogene serine/threonine-protein kinase-like isoform X1 [K04366; EC 2.7.11.1]
  129860992: RAF proto-oncogene serine/threonine-protein kinase-like isoform X1 [K04366; EC 2.7.11.1]
  map2k1 (129856884): (RefSeq) dual specificity mitogen-activated protein kinase kinase 1 isoform X1 [K04368; EC 2.7.12.2]
  map2k2a (129810646): (RefSeq) dual specificity mitogen-activated protein kinase kinase 2a [K04369; EC 2.7.12.2]
  map2k2b (129813951): (RefSeq) dual specificity mitogen-activated protein kinase kinase 2b [K04369; EC 2.7.12.2]
  129824343: dual specificity mitogen-activated protein kinase kinase 2-like [K04369; EC 2.7.12.2]
  129855168: dual specificity mitogen-activated protein kinase kinase 2-like isoform X1 [K04369; EC 2.7.12.2]
  129853034: mitogen-activated protein kinase 1 [K04371; EC 2.7.11.24]
  129855562: mitogen-activated protein kinase 1-like [K04371; EC 2.7.11.24]
  129855696: mitogen-activated protein kinase 1-like [K04371; EC 2.7.11.24]
  129868193: mitogen-activated protein kinase 1-like [K04371; EC 2.7.11.24]
  129824715: ras-related C3 botulinum toxin substrate 1-like isoform X1 [K04392]
  cdc42 (129815598): cell division control protein 42 homolog isoform X1 [K04393]
  129849441: cell division control protein 42 homolog isoform X1 [K04393]
  129857228: cell division control protein 42 homolog [K04393]
  129814442: serine/threonine-protein kinase TAO3-like [K04429; EC 2.7.11.1]
  129818614: serine/threonine-protein kinase TAO3-like [K04429; EC 2.7.11.1]
  129822186: serine/threonine-protein kinase TAO1 [K04429; EC 2.7.11.1]
  129823377: serine/threonine-protein kinase TAO2-like isoform X1 [K04429; EC 2.7.11.1]
  129826655: serine/threonine-protein kinase TAO3-like isoform X1 [K04429; EC 2.7.11.1]
  129831971: serine/threonine-protein kinase TAO1-like [K04429; EC 2.7.11.1]
  taok3a (129853894): (RefSeq) serine/threonine-protein kinase TAO3 isoform X1 [K04429; EC 2.7.11.1]
  taok2b (129854280): (RefSeq) serine/threonine-protein kinase TAO2 isoform X1 [K04429; EC 2.7.11.1]
  129855677: serine/threonine-protein kinase TAO2-like isoform X1 [K04429; EC 2.7.11.1]
  129863568: serine/threonine-protein kinase TAO1-like isoform X1 [K04429; EC 2.7.11.1]
  129868029: serine/threonine-protein kinase TAO1-like isoform X1 [K04429; EC 2.7.11.1]
  mapk10 (129812688): (RefSeq) mitogen-activated protein kinase 10 isoform X1 [K04440; EC 2.7.11.24]
  129819093: mitogen-activated protein kinase 10-like isoform X1 [K04440; EC 2.7.11.24]
  129829182: mitogen-activated protein kinase 8-like isoform X1 [K04440; EC 2.7.11.24]
  129835622: mitogen-activated protein kinase 8 isoform X1 [K04440; EC 2.7.11.24]
  129836067: mitogen-activated protein kinase 8-like isoform X1 [K04440; EC 2.7.11.24]
  129853839: mitogen-activated protein kinase 8-like isoform X1 [K04440; EC 2.7.11.24]
  129857902: mitogen-activated protein kinase 9-like isoform X1 [K04440; EC 2.7.11.24]
  mapk9 (129863535): (RefSeq) mitogen-activated protein kinase 9 [K04440; EC 2.7.11.24]
  129814857: mitogen-activated protein kinase 14A-like isoform X1 [K04441; EC 2.7.11.24]
  129829594: mitogen-activated protein kinase 14A-like [K04441; EC 2.7.11.24]
  129829604: mitogen-activated protein kinase 14A-like isoform X1 [K04441; EC 2.7.11.24]
  mapk13 (129830181): (RefSeq) mitogen-activated protein kinase 13 [K04441; EC 2.7.11.24]
  129838214: mitogen-activated protein kinase 12-like [K04441; EC 2.7.11.24]
  129838215: mitogen-activated protein kinase 11-like isoform X1 [K04441; EC 2.7.11.24]
  129851481: mitogen-activated protein kinase 14A-like [K04441; EC 2.7.11.24]
  129860481: mitogen-activated protein kinase 14A-like [K04441; EC 2.7.11.24]
  129860492: mitogen-activated protein kinase 14A isoform X1 [K04441; EC 2.7.11.24]
  129862354: mitogen-activated protein kinase 12-like [K04441; EC 2.7.11.24]
  129864985: mitogen-activated protein kinase 12-like isoform X1 [K04441; EC 2.7.11.24]
  mapk11 (129864986): (RefSeq) mitogen-activated protein kinase 11 [K04441; EC 2.7.11.24]
  mapk12a (129866849): (RefSeq) mitogen-activated protein kinase 12 isoform X1 [K04441; EC 2.7.11.24]
  129829258: inhibitor of nuclear factor kappa-B kinase subunit alpha-like isoform X1 [K04467; EC 2.7.11.10]
  129854114: inhibitor of nuclear factor kappa-B kinase subunit alpha-like isoform X1 [K04467; EC 2.7.11.10]
  129857014: inhibitor of nuclear factor kappa-B kinase subunit alpha-like isoform X1 [K04467; EC 2.7.11.10]
  129818231: transcription factor 7-like 1-B isoform X1 [K04490]
  129826327: transcription factor 7-like 1-B isoform X1 [K04490]
  129853582: transcription factor 7-like 1-B isoform X1 [K04490]
  129863791: transcription factor 7-like 1-B isoform X1 [K04490]
  129829202: transcription factor 7-like 2 isoform X1 [K04491]
  129838268: transcription factor 7-like 2 isoform X1 [K04491]
  129845919: lymphoid enhancer-binding factor 1-like isoform X1 [K04492]
  lef1 (129845924): (RefSeq) lymphoid enhancer-binding factor 1 isoform X1 [K04492]
  129827393: histone acetyltransferase p300-like isoform X1 [K04498; EC 2.3.1.48]
  129828981: histone acetyltransferase p300-like isoform X1 [K04498; EC 2.3.1.48]
  129833185: histone acetyltransferase p300-like isoform X1 [K04498; EC 2.3.1.48]
  129833652: histone lysine acetyltransferase CREBBP-like isoform X1 [K04498; EC 2.3.1.48]
  crebbpa (129851303): (RefSeq) CREB-binding protein [K04498; EC 2.3.1.48]
  129862407: histone acetyltransferase p300-like isoform X1 [K04498; EC 2.3.1.48]
  psen1 (129811265): presenilin 1 [K04505; EC 3.4.23.-]
  129821008: vang-like protein 1 [K04510]
  129835370: vang-like protein 2 [K04510]
  129862036: prickle-like protein 1 [K04511]
  129811880: dishevelled associated activator of morphogenesis [K04512]
  daam1a (129813089): dishevelled associated activator of morphogenesis [K04512]
  129817358: dishevelled associated activator of morphogenesis [K04512]
  daam2 (129834309): dishevelled associated activator of morphogenesis [K04512]
  129813757: rho-associated protein kinase 1-like isoform X1 [K04514; EC 2.7.11.39]
  129824183: rho-associated protein kinase 1-like isoform X1 [K04514; EC 2.7.11.39]
  psen2 (129838952): presenilin 2 [K04522; EC 3.4.23.-]
  129815564: cadherin EGF LAG seven-pass G-type receptor 2 [K04601]
  celsr2 (129848700): cadherin EGF LAG seven-pass G-type receptor 2 [K04601]
  129829320: cadherin EGF LAG seven-pass G-type receptor 3 [K04602]
  celsr3 (129860979): cadherin EGF LAG seven-pass G-type receptor 3 [K04602]
  129811870: NF-kappa-B inhibitor alpha-like isoform X1 [K04734]
  129813076: NF-kappa-B inhibitor alpha-like [K04734]
  129817645: NF-kappa-B inhibitor alpha-like [K04734]
  129824839: NF-kappa-B inhibitor alpha-like [K04734]
  129835186: transcription factor p65-like [K04735]
  129865834: transcription factor p65-like [K04735]
  129813544: voltage-gated sodium channel type V alpha [K04838]
  129823069: voltage-gated sodium channel type V alpha [K04838]
  scn5lab (129859189): voltage-gated sodium channel type V alpha [K04838]
  129819594: voltage-gated sodium channel type I beta [K04845]
  129819595: voltage-gated sodium channel type I beta [K04845]
  129831461: voltage-gated sodium channel type I beta [K04845]
  129838158: voltage-gated sodium channel type I beta [K04845]
  scn1ba (129857430): voltage-gated sodium channel type I beta [K04845]
  si:ch211-225p5.8 (129857432): voltage-gated sodium channel type I beta [K04845]
  129832346: sodium channel subunit beta-2-like [K04846]
  scn3b (129821793): voltage-gated sodium channel type III beta [K04847]
  129832442: voltage-gated sodium channel type III beta [K04847]
  129816342: sodium channel subunit beta-4-like [K04848]
  scn4bb (129868544): sodium channel, voltage-gated, type IV, beta b [K04848]
  erbb2 (129854558): (RefSeq) receptor tyrosine-protein kinase erbB-2 [K05083; EC 2.7.10.1]
  129834827: insulin-like growth factor 1 receptor [K05087; EC 2.7.10.1]
  igf1ra (129862483): (RefSeq) insulin-like growth factor 1a receptor [K05087; EC 2.7.10.1]
  129867073: insulin-like growth factor 1 receptor [K05087; EC 2.7.10.1]
  129827801: platelet-derived growth factor receptor beta-like isoform X1 [K05089; EC 2.7.10.1]
  129857924: platelet-derived growth factor receptor beta-like isoform X1 [K05089; EC 2.7.10.1]
  129868660: platelet-derived growth factor receptor beta-like [K05089; EC 2.7.10.1]
  flt4 (129827305): (RefSeq) vascular endothelial growth factor receptor 3 isoform X1 [K05097; EC 2.7.10.1]
  kdr (129855392): (RefSeq) vascular endothelial growth factor receptor 2 isoform X1 [K05098; EC 2.7.10.1]
  129862095: hepatocyte growth factor receptor-like [K05099; EC 2.7.10.1]
  129866590: hepatocyte growth factor receptor-like isoform X1 [K05099; EC 2.7.10.1]
  129867631: tyrosine-protein kinase RYK-like isoform X1 [K05128; EC 2.7.10.1]
  129869469: tyrosine-protein kinase RYK-like [K05128; EC 2.7.10.1]
  129813017: gamma-aminobutyric acid receptor subunit alpha-2-like isoform X1 [K05175]
  129821122: gamma-aminobutyric acid receptor subunit gamma-2 isoform X1 [K05186]
  129863413: gamma-aminobutyric acid receptor subunit rho-3-like [K05190]
  129815309: arginine-glutamic acid dipeptide repeats protein-like isoform X1 [K05628]
  rerea (129829529): (RefSeq) arginine-glutamic acid dipeptide repeats protein isoform X1 [K05628]
  rereb (129844465): (RefSeq) arginine-glutamic acid dipeptide repeats protein isoform X1 [K05628]
  129861339: arginine-glutamic acid dipeptide repeats protein-like isoform X1 [K05628]
  129854331: LOW QUALITY PROTEIN: B-cadherin-like [K05689]
  129825082: afadin-like isoform X1 [K05702]
  129820226: focal adhesion kinase 1-like isoform X1 [K05725; EC 2.7.10.2]
  129830975: focal adhesion kinase 1-like isoform X1 [K05725; EC 2.7.10.2]
  129837645: focal adhesion kinase 1-like isoform X1 [K05725; EC 2.7.10.2]
  cyfip2 (129827480): cytoplasmic FMR1 interacting protein [K05749]
  129858399: cytoplasmic FMR1 interacting protein [K05749]
  129867605: cytoplasmic FMR1 interacting protein [K05749]
  cyfip1 (129869494): cytoplasmic FMR1 interacting protein [K05749]
  129817147: WAS protein family, member 1 [K05753]
  wasf1 (129825305): WAS protein family, member 1 [K05753]
  zgc:86896 (129833701): actin related protein 2/3 complex, subunit 1A/1B [K05757]
  arpc1b (129839654): actin related protein 2/3 complex, subunit 1A/1B [K05757]
  arpc1a (129839656): actin related protein 2/3 complex, subunit 1A/1B [K05757]
  ptk2ba (129811401): (RefSeq) protein-tyrosine kinase 2-beta isoform X1 [K05871; EC 2.7.10.2]
  129817862: protein-tyrosine kinase 2-beta-like [K05871; EC 2.7.10.2]
  129825574: protein-tyrosine kinase 2-beta-like [K05871; EC 2.7.10.2]
  129865734: multiple PDZ domain protein-like isoform X1 [K06095]
  129814190: angiomotin-like 2a [K06104]
  129823793: angiomotin-like 2a [K06104]
  129838039: gamma-secretase subunit PEN-2-like [K06170]
  129813833: nicastrin [K06171]
  ncstn (129824236): nicastrin [K06171]
  zgc:114200 (129819016): gamma-secretase subunit APH-1 [K06172]
  129834149: gamma-secretase subunit APH-1 [K06172]
  129834156: gamma-secretase subunit APH-1 [K06172]
  129817272: serine/threonine-protein phosphatase PP1-beta catalytic subunit-like [K06269; EC 3.1.3.16]
  129825414: serine/threonine-protein phosphatase PP1-beta catalytic subunit-like [K06269; EC 3.1.3.16]
  129826174: serine/threonine-protein phosphatase PP1-gamma catalytic subunit A-like [K06269; EC 3.1.3.16]
  129833439: serine/threonine-protein phosphatase alpha-2 isoform-like [K06269; EC 3.1.3.16]
  129833592: serine/threonine-protein phosphatase alpha-2 isoform-like [K06269; EC 3.1.3.16]
  129835183: serine/threonine-protein phosphatase PP1-beta catalytic subunit [K06269; EC 3.1.3.16]
  129853388: serine/threonine-protein phosphatase PP1-gamma catalytic subunit A [K06269; EC 3.1.3.16]
  ppp1cab (129854427): (RefSeq) protein phosphatase 1, catalytic subunit, alpha isozyme b [K06269; EC 3.1.3.16]
  129865833: serine/threonine-protein phosphatase PP1-beta catalytic subunit-like [K06269; EC 3.1.3.16]
  129834192: cadherin-5-like [K06533]
  129854144: cadherin-5-like [K06533]
  mob1a (129826362): MOB kinase activator 1A [K06685]
  129834543: disintegrin and metalloproteinase domain-containing protein 10-like [K06704; EC 3.4.24.81]
  129854256: disintegrin and metalloproteinase domain-containing protein 10-like isoform X1 [K06704; EC 3.4.24.81]
  129854865: disintegrin and metalloproteinase domain-containing protein 10-like [K06704; EC 3.4.24.81]
  129861935: disintegrin and metalloproteinase domain-containing protein 10-like [K06704; EC 3.4.24.81]
  si:ch1073-396h14.1 (129867287): (RefSeq) disintegrin and metalloproteinase domain-containing protein 10 [K06704; EC 3.4.24.81]
  129834378: cadherin 15, M-cadherin [K06809]
  cdh15 (129854334): cadherin 15, M-cadherin [K06809]
  129854131: cadherin 16, KSP-cadherin [K06810]
  129853969: cadherin 23 [K06813]
  ikbkb (129826482): (RefSeq) inhibitor of nuclear factor kappa-B kinase subunit beta isoform X1 [K07209; EC 2.7.11.10]
  129829429: inhibitor of nuclear factor kappa-B kinase subunit gamma [K07210]
  ikbkg (129861371): inhibitor of nuclear factor kappa-B kinase subunit gamma [K07210]
  gja1b (129817505): gap junction alpha-1 protein [K07372]
  129825067: gap junction alpha-1 protein [K07372]
  129813993: desmoglein-2-like protein [K07597]
  129869557: desmoglein-2.1-like [K07597]
  129823610: vimentin-like [K07606]
  129859606: desmin-like [K07610]
  zgc:55558 (129831975): GTPase KRas [K07827]
  kras (129862326): GTPase KRas [K07827]
  129866877: GTPase KRas [K07827]
  129816648: ras-related protein M-Ras-like [K07831]
  129821169: ras-related protein M-Ras-like [K07831]
  129833698: ras-related C3 botulinum toxin substrate 3-like [K07861]
  129816877: serine/threonine-protein kinase LATS2-like [K08791; EC 2.7.11.1]
  129817538: serine/threonine-protein kinase LATS1-like [K08791; EC 2.7.11.1]
  129820977: serine/threonine-protein kinase LATS2-like [K08791; EC 2.7.11.1]
  129825023: serine/threonine-protein kinase LATS1-like isoform X1 [K08791; EC 2.7.11.1]
  129827626: casein kinase I-like isoform X1 [K08957; EC 2.7.11.1]
  csnk1a1 (129857869): (RefSeq) casein kinase I isoform X1 [K08957; EC 2.7.11.1]
  129814893: transcriptional enhancer factor TEF-5-like isoform X1 [K09448]
  129834461: transcriptional enhancer factor TEF-1-like isoform X1 [K09448]
  129851431: transcriptional enhancer factor TEF-5-like isoform X1 [K09448]
  129852733: transcriptional enhancer factor TEF-1-like isoform X1 [K09448]
  129855204: transcriptional enhancer factor TEF-3-like [K09448]
  129861836: LOW QUALITY PROTEIN: transcriptional enhancer factor TEF-3-like [K09448]
  tead1a (129862154): (RefSeq) transcriptional enhancer factor TEF-1a isoform X1 [K09448]
  129866779: transcriptional enhancer factor TEF-1-like isoform X1 [K09448]
  129820347: unconventional myosin-Ig-like [K10356]
  129853185: unconventional myosin-Ih-like [K10356]
  129854260: unconventional myosin-Ie-like isoform X1 [K10356]
  129855577: unconventional myosin-If-like [K10356]
  129812848: formin-like [K10367]
  129818331: erbin-like isoform X1 [K12796]
  129827462: protocadherin-11 X-linked-like isoform X1 [K16498]
  129840539: protocadherin-20-like [K16498]
  129858424: protocadherin-20-like [K16498]
  129868832: protocadherin-1-like isoform X1 [K16498]
  129816228: protocadherin-8-like [K16499]
  129816231: protocadherin-17-like isoform X1 [K16499]
  129820851: protocadherin-17-like isoform X1 [K16499]
  129827740: protocadherin beta-15-like [K16499]
  129827852: protocadherin-10-like isoform X1 [K16499]
  129840629: protocadherin-17-like [K16499]
  129858085: protocadherin-10-like isoform X1 [K16499]
  129868837: protocadherin-10-like [K16499]
  129858481: protocadherin Fat 2-like [K16506]
  nf2a (129853877): merlin [K16684]
  nf2b (129863551): merlin [K16684]
  wwc1 (129818149): protein KIBRA [K16685]
  129868337: protein KIBRA [K16685]
  sav1 (129811314): scaffold protein salvador [K16686]
  129813249: scaffold protein salvador [K16686]
  129867917: transcriptional coactivator YAP1-like [K16687]
  129855661: WW domain-containing transcription regulator protein 1 [K16820]
  wwtr1 (129869405): WW domain-containing transcription regulator protein 1 [K16820]
  zgc:101810 (129865418): actin-related protein 2 [K17260]
  rock2a (129811814): (RefSeq) rho-associated protein kinase 2 isoform X1 [K17388; EC 2.7.11.39]
  129813027: rho-associated protein kinase 2-like isoform X1 [K17388; EC 2.7.11.39]
  129817696: rho-associated protein kinase 2-like isoform X1 [K17388; EC 2.7.11.39]
  129824858: rho-associated protein kinase 2-like [K17388; EC 2.7.11.39]
  129859162: actin-related protein 3B-like isoform X1 [K18584]
  129842675: leucine-rich repeat protein SHOC2 [K19613]
  ankrd6a (129812060): ankyrin repeat domain-containing protein 6 [K21435]
  129817574: ankyrin repeat domain-containing protein 6 [K21435]
  ankrd6b (129824984): ankyrin repeat domain-containing protein 6 [K21435]
  129861137: pre-mRNA splicing regulator USH1G-like [K21878]
  tmc4 (129837869): transmembrane channel-like protein 7 [K21988]
  129851215: transmembrane channel-like protein 5 [K21988]
  129851216: transmembrane channel-like protein 6 isoform X1 [K21988]
  129851217: transmembrane channel-like protein 7 isoform X1 [K21988]
  129851571: transmembrane channel-like protein 6 [K21988]
  cdh26.2 (129830388): cadherin 26 [K22658]
  cdh26.1 (129830392): cadherin 26 [K22658]
  129844847: cadherin 26 [K22658]
  129814051: catenin delta-2 [K23491]
  129822965: catenin delta-2 [K23491]
  ctnnd2b (129824075): catenin delta-2 [K23491]
  129866602: LHFPL tetraspan subfamily member 3 protein-like [K23893]
  129855894: protocadherin-10-like [K28836]
  129828027: protocadherin-19, delta 2 [K28837]
  pcdh19 (129858200): protocadherin-19, delta 2 [K28837]

This pathway is Cadherin signaling - Salvelinus fontinalis (brook trout).
KEGG pathway sfon04519
